A KEGG organism pathway
Organism: Neisseria mucosa FDAARGOS_260 (Prokaryotes > Bacteria > Betaproteobacteria > Neisseria)
The steps and any description are KEGG's general ones. This genome's genes are matched to them by orthology.

Interactions and regulation (reference wiring, genes placed by orthology)
- Key: -> activation, -| inhibition, => induced expression, =| repressed expression, --- binding, -+- dissociation, ..> indirect effect, -/- lost interaction, ... state change.
- A6J88_06280 [qseC] -> A6J88_06285 [qseB] (phosphorylation)
- A6J88_13300 [luxS] is linked to R-THMF (relation type not given)

Genes
- A6J88_13300: S-ribosylhomocysteine lyase [K07173; EC 4.4.1.21]
- A6J88_12030: RNA chaperone Hfq [K03666]
- A6J88_09405: anthranilate synthase component I [K01657; EC 4.1.3.27]
- A6J88_10530: type 1 glutamine amidotransferase [K01658; EC 4.1.3.27]
- A6J88_05685: 3-deoxy-7-phosphoheptulonate synthase [K01626; EC 2.5.1.54]
- A6J88_06280: two-component sensor histidine kinase [K07645; EC 2.7.13.3]
- A6J88_06285: two-component system response regulator QseB [K07666]
- A6J88_12160: fatty acid--CoA ligase [K01897; EC 6.2.1.3]
- A6J88_07175: long-chain fatty acid--CoA ligase [K01897; EC 6.2.1.3]
- A6J88_12185: transcriptional repressor [K09823]
- ribA (A6J88_07530): GTP cyclohydrolase II [K01497; EC 3.5.4.25]
- ribD (A6J88_05880): bifunctional diaminohydroxyphosphoribosylaminopyrimidine deaminase/5-amino-6-(5-phosphoribosylamino)uracil reductase RibD [K11752; EC 3.5.4.26, 1.1.1.193]
- A6J88_00175: multidrug transporter [K18139]
- A6J88_12495: peptide ABC transporter substrate-binding protein [K15580]
- A6J88_12515: oligopeptide ABC transporter permease OppB [K15581]
- A6J88_12520: oligopeptide ABC transporter permease OppC [K15582]
- A6J88_12525: ABC transporter ATP-binding protein [K10823]
- A6J88_05400: membrane protein insertase YidC [K03217]
- secE (A6J88_04090): preprotein translocase subunit SecE [K03073]
- A6J88_01845: preprotein translocase subunit SecG [K03075]
- A6J88_01970: preprotein translocase subunit SecY [K03076]
- yajC (A6J88_13555): preprotein translocase subunit YajC [K03210]
- A6J88_12795: preprotein translocase subunit SecA [K03070; EC 7.4.2.8]
- A6J88_03060: signal recognition particle-docking protein FtsY [K03110]
- A6J88_05670: protein-export chaperone SecB [K03071]
- A6J88_01815: signal recognition particle protein [K03106; EC 3.6.5.4]

This pathway is Quorum sensing - Neisseria mucosa FDAARGOS_260.
KEGG pathway nsi02024
Class: Cellular Processes > Cellular community - prokaryotes

Quorum sensing (QS) is a regulatory system that allows bacteria to share information about cell density and adjust gene expression accordingly. All QS bacteria produce and release chemical signal molecules called autoinducers (AIs) that increase in concentration as a function of cell density. The most commonly studied AIs belong to one of the following three categories: acylated homoserine lactones, also referred to as AI-1, used by Gram-negative bacteria; peptide signals, used by Gram-positive bacteria; and AI-2, used by both Gram-negative and Gram-positive bacteria. QS can be divided into at least 4 steps: production of AIs by the bacterial cell; release of AIs, either actively or passively, into the surrounding environment; recognition of AIs by specific receptors; and leading to changes in gene regulation once they exceed a threshold concentration. The processes controlled by QS include virulence, competence, conjugation, antibiotic production, motility, sporulation, and biofilm formation.
